Cell wall biosynthesis in Obesumbacterium proteus DSM 2777
Subsystem of AGORA2 Obesumbacterium proteus DSM 2777, a genome-scale metabolic model of Obesumbacterium proteus DSM 2777, version 2.01. It holds 34 reactions and 21 genes.
Reactions are grouped by the subsystem they have in other AGORA2 strains.

1. Ethanolamine ammonia-lyase, EC 4.3.1.7
   Ethanolamine → Acetaldehyde + Ammonium  (cytoplasm)
   Genes: DSM2777_RS09480 or DSM2777_RS09485

2. glucosamine-1-phosphate N-acetyltransferase, EC 2.3.1.157
   Acetyl-CoA + D-Glucosamine 1-phosphate → N-Acetyl-D-glucosamine 1-phosphate + CoA + H+  (cytoplasm)
   Genes: DSM2777_RS02585 and DSM2777_RS02585

3. glutamine synthetase (uaaAgld), EC 6.3.1.2
   ATP + Ammonium + Undecaprenyl-diphospho-N-acetylmuramoyl-(N-acetylglucosamine)-L-alanyl-D-glutamyl-L-lysyl-D-alanyl-D-alanine → ADP + H+ + phosphate + Undecaprenyl-diphospho-N-acetylmuramoyl-(N-acetylglucosamine)-L-alanyl-D-glutaminyl-L-lysyl-D-alanyl-D-alanine  (cytoplasm)
   Genes: DSM2777_RS03645

4. Hexadecanoyl(palmitoyl)-glycerol-3-phosphate O-acyltransferase
   Glycerol 3-phosphate + fa6coa,Iso-C16:0 CoA Isohexadecanoyl-CoA ⇌ 1-hexadecanoyl-sn-glycerol 3-phosphate + CoA  (cytoplasm)
   Genes: DSM2777_RS01470 or (DSM2777_RS22260 and DSM2777_RS14710)

5. phosphoglucosamine mutase, EC 5.4.2.10
   D-Glucosamine 1-phosphate ⇌ D-Glucosamine 6-phosphate  (cytoplasm)
   Genes: DSM2777_RS22875

6. Stearoyl-glycerol-3-phosphate O-acyltransferase
   Glycerol 3-phosphate + Stearoyl-CoA (n-C18:0CoA) → 1-octadecanoyl-sn-glycerol 3-phosphate + CoA  (cytoplasm)
   Genes: DSM2777_RS01470 or (DSM2777_RS14710 and DSM2777_RS22260)

7. Tetradecanoyl-CoA(myristoyl)-glycerol-3-phosphate O-acyltransferase
   Glycerol 3-phosphate + Tetradecanoyl-CoA (n-C14:0CoA) ⇌ 1-tetradecanoyl-sn-glycerol 3-phosphate + CoA  (cytoplasm)
   Genes: DSM2777_RS01470 or (DSM2777_RS14710 and DSM2777_RS22260)

8. dTDP-4-amino-4,6-dideoxy-D-glucose transaminase, EC 2.6.1.59
   dTDP-4-dehydro-6-deoxy-alpha-D-glucose(2-) + L-glutamate → 2-Oxoglutarate + dTDP-4-amino-4,6-dideoxy-D-galactose  (cytoplasm)
   Genes: DSM2777_RS02270

9. dTDP-4-amino-4,6-dideoxy-D-glucose acetyltransferase, EC 2.3.1.210
   Acetyl-CoA + dTDP-4-amino-4,6-dideoxy-D-galactose → CoA + dTDP-4-acetamido-4,6-dideoxy-D-galactose + H+  (cytoplasm)
   Genes: DSM2777_RS02275

10. DTDP-4-Dehydrorhamnose 3, 5-Epimerase, EC 5.1.3.13
   dTDP-4-dehydro-6-deoxy-alpha-D-glucose(2-) → dTDP-4-dehydro-6-deoxy-L-mannose(2-)  (cytoplasm)

11. myristoyl-lipoteichoic acid synthesis (n=24), linked, N-acetylglucosamine substituted, EC 2.7.8.-
   Myristoyllipoteichoic acid (n=24), linked, unsubstituted + 24 UDP-N-acetyl-alpha-D-glucosamine(2-) ⇌ 24 H+ + Myristoyllipoteichoic acid (n=24), linked, N-acetyl-D-glucosamine + 24 UDP  (cytoplasm)
   Genes: DSM2777_RS02305

12. palmitoyl-lipoteichoic acid synthesis (n=24), linked, N-acetylglucosamine substituted, EC 2.7.8.-
   Palmitoyllipoteichoic acid (n=24), linked, unsubstituted + 24 UDP-N-acetyl-alpha-D-glucosamine(2-) ⇌ 24 H+ + Palmitoyllipoteichoic acid (n=24), linked, N-acetyl-D-glucosamine + 24 UDP  (cytoplasm)
   Genes: DSM2777_RS02305

13. stearoyl-lipoteichoic acid synthesis (n=24), linked, N-acetylglucosamine substituted, EC 2.7.8.-
   Stearoyllipoteichoic acid (n=24), linked, unsubstituted + 24 UDP-N-acetyl-alpha-D-glucosamine(2-) ⇌ 24 H+ + Stearoyllipoteichoic acid (n=24), linked, N-acetyl-D-glucosamine + 24 UDP  (cytoplasm)
   Genes: DSM2777_RS02305

14. anteisopentadecanoyl-lipoteichoic acid synthesis (n=24), linked, N-acetylglucosamine substituted, EC 2.7.8.-
   Anteisopentadecanoyllipoteichoic acid (n=24), linked, unsubstituted + 24 UDP-N-acetyl-alpha-D-glucosamine(2-) ⇌ Anteisopentadecanoyllipoteichoic acid (n=24), linked, N-acetyl-D-glucosamine + 24 H+ + 24 UDP  (cytoplasm)
   Genes: DSM2777_RS02305

15. anteisoheptadecanoyl-lipoteichoic acid synthesis (n=24), linked, N-acetylglucosamine substituted, EC 2.7.8.-
   Anteisoheptadecanoyllipoteichoic acid (n=24), linked, unsubstituted + 24 UDP-N-acetyl-alpha-D-glucosamine(2-) ⇌ Anteisoheptadecanoyllipoteichoic acid (n=24), linked, N-acetyl-D-glucosamine + 24 H+ + 24 UDP  (cytoplasm)
   Genes: DSM2777_RS02305

16. isotetradecanoyl-lipoteichoic acid synthesis (n=24), linked, N-acetylglucosamine substituted, EC 2.7.8.-
   Isotetradecanoyllipoteichoic acid (n=24), linked, unsubstituted + 24 UDP-N-acetyl-alpha-D-glucosamine(2-) ⇌ 24 H+ + Isotetradecanoyllipoteichoic acid (n=24), linked, N-acetyl-D-glucosamine + 24 UDP  (cytoplasm)
   Genes: DSM2777_RS02305

17. isopentadecanoyl-lipoteichoic acid synthesis (n=24), linked, N-acetylglucosamine substituted, EC 2.7.8.-
   Isopentadecanoyllipoteichoic acid (n=24), linked, unsubstituted + 24 UDP-N-acetyl-alpha-D-glucosamine(2-) ⇌ 24 H+ + Isopentadecanoyllipoteichoic acid (n=24), linked, N-acetyl-D-glucosamine + 24 UDP  (cytoplasm)
   Genes: DSM2777_RS02305

18. isohexadecanoyl-lipoteichoic acid synthesis (n=24), linked, N-acetylglucosamine substituted, EC 2.7.8.-
   Isohexadecanoyllipoteichoic acid (n=24), linked, unsubstituted + 24 UDP-N-acetyl-alpha-D-glucosamine(2-) ⇌ 24 H+ + Isohexadecanoyllipoteichoic acid (n=24), linked, N-acetyl-D-glucosamine + 24 UDP  (cytoplasm)
   Genes: DSM2777_RS02305

19. isoheptadecanoyl-lipoteichoic acid synthesis (n=24), linked, N-acetylglucosamine substituted, EC 2.7.8.-
   Isoheptadecanoyllipoteichoic acid (n=24), linked, unsubstituted + 24 UDP-N-acetyl-alpha-D-glucosamine(2-) ⇌ 24 H+ + Isoheptadecanoyllipoteichoic acid (n=24), linked, N-acetyl-D-glucosamine + 24 UDP  (cytoplasm)
   Genes: DSM2777_RS02305

20. UDP-N-acetylenolpyruvoylglucosamine reductase, EC 1.1.1.158
   H+ + NADPH + UDP-N-acetyl-3-O-(1-carboxyvinyl)-D-glucosamine → NADP+ + UDP-N-acetylmuramate  (cytoplasm)
   Genes: DSM2777_RS01820

21. UDP-N-acetylmuramoyl-L-alanine synthetase, EC 6.3.2.8
   L-alanine + ATP + UDP-N-acetylmuramate → ADP + H+ + phosphate + UDP-N-acetylmuramoyl-L-alanine  (cytoplasm)
   Genes: DSM2777_RS07225

22. UDP-N-acetylmuramoyl-L-alanyl-D-glutamate synthetase, EC 6.3.2.9
   ATP + D-Glutamate + UDP-N-acetylmuramoyl-L-alanine → ADP + H+ + phosphate + UDP-N-acetylmuramoyl-L-alanyl-D-glutamate  (cytoplasm)
   Genes: DSM2777_RS07210

23. UDP-N-acetylmuramoyl-L-alanyl-D-glutamyl-meso-2,6-diaminopimelate synthetase, EC 6.3.2.13
   meso-2,6-Diaminoheptanedioate + ATP + UDP-N-acetylmuramoyl-L-alanyl-D-glutamate → ADP + H+ + phosphate + UDP-N-acetylmuramoyl-L-alanyl-D-gamma-glutamyl-meso-2,6-diaminopimelate  (cytoplasm)
   Genes: DSM2777_RS07195

24. UDP-N-acetylmuramoyl-L-alanyl-D-glutamyl-meso-2,6-diaminopimeloyl-D-alanyl-D-alanine synthetase, EC 6.3.2.15
   D-Alanyl-D-alanine + ATP + UDP-N-acetylmuramoyl-L-alanyl-D-gamma-glutamyl-meso-2,6-diaminopimelate → ADP + H+ + phosphate + UDP-N-acetylmuramoyl-L-alanyl-D-glutamyl-meso-2,6-diaminopimeloyl-D-alanyl-D-alanine  (cytoplasm)

25. phospho-N-acetylmuramoyl-pentapeptide-transferase (meso-2,6-diaminopimelate), EC 2.7.8.13
   Undecaprenyl phosphate + UDP-N-acetylmuramoyl-L-alanyl-D-glutamyl-meso-2,6-diaminopimeloyl-D-alanyl-D-alanine → Undecaprenyl-diphospho-N-acetylmuramoyl-L-alanyl-D-glutamyl-meso-2,6-diaminopimeloyl-D-alanyl-D-alanine + UMP  (cytoplasm)
   Genes: DSM2777_RS07205

26. UDP-N-acetylglucosamine-N-acetylmuramyl-(pentapeptide)pyrophosphoryl-undecaprenol N-acetylglucosamine transferase, EC 2.4.1.227
   UDP-N-acetyl-alpha-D-glucosamine(2-) + Undecaprenyl-diphospho-N-acetylmuramoyl-L-alanyl-D-glutamyl-meso-2,6-diaminopimeloyl-D-alanyl-D-alanine → H+ + Undecaprenyl-diphospho-N-acetylmuramoyl-(N-acetylglucosamine)-L-ala-D-glu-meso-2,6-diaminopimeloyl-D-ala-D-ala + UDP  (cytoplasm)
   Genes: DSM2777_RS07220

27. glutamine synthetase (uaagmda), EC 6.3.1.2
   ATP + Ammonium + Undecaprenyl-diphospho-N-acetylmuramoyl-(N-acetylglucosamine)-L-ala-D-glu-meso-2,6-diaminopimeloyl-D-ala-D-ala → ADP + H+ + phosphate + Undecaprenyl-diphospho-N-acetylmuramoyl-(N-acetylglucosamine)-L-alanyl-D-glutaminyl-meso-2,6-diaminopimeloyl-D-alanyl-D-alanine  (cytoplasm)
   Genes: DSM2777_RS03645

28. Peptidoglycan subunit synthesis
   Peptidoglycan polymer (n-1 subunits) + H+ + Undecaprenyl-diphospho-N-acetylmuramoyl-(N-acetylglucosamine)-L-ala-D-glu-meso-2,6-diaminopimeloyl-D-ala-D-ala → Peptidoglycan polymer (n subunits) + CO2 + Undecaprenyl diphosphate  (cytoplasm)
   Genes: DSM2777_RS07540 or DSM2777_RS04835

29. undecaprenyl-diphosphatase, EC 3.6.1.27
   H2O + Undecaprenyl diphosphate → H+ + phosphate + Undecaprenyl phosphate  (cytoplasm)
   Genes: DSM2777_RS22250

30. UDP-N-acetylglucosamine:undecaprenylphosphate N-acetylglucosamine -1-phosphate transferase, EC 2.7.8.33
   UDP-N-acetyl-alpha-D-glucosamine(2-) + Undecaprenyl phosphate → UMP + Undecaprenyl diphospho N-acetyl-glucosamine  (cytoplasm)
   Genes: DSM2777_RS02305

31. phospho-N-acetylmuramoyl-pentapeptide-transferase (gamma-glutamate), EC 2.7.8.13
   UDP-N-acetylmuramoyl-L-alanyl-gamma-D-glutamyl-L-lysyl-D-alanyl-D-alanine + Undecaprenyl phosphate → Undecaprenyl-diphospho-N-acetylmuramoyl-L-alanyl-gamma-D-glutamyl-L-lysyl-D-alanyl-D-alanine + UMP  (cytoplasm)
   Genes: DSM2777_RS07205

32. UDP-N-acetylglucosamine-N-acetylmuramyl-(pentapeptide)pyrophosphoryl-undecaprenol N-acetylglucosamine transferase, EC 2.4.1.227
   Undecaprenyl-diphospho-N-acetylmuramoyl-L-alanyl-gamma-D-glutamyl-L-lysyl-D-alanyl-D-alanine + UDP-N-acetyl-alpha-D-glucosamine(2-) → H+ + Undecaprenyl-diphospho-N-acetylmuramoyl-(N-acetylglucosamine)-L-alanyl-gamma-D-glutamyl-L-lysyl-D-alanyl-D-alanine + UDP  (cytoplasm)
   Genes: DSM2777_RS07220

33. glutamine synthetase (uaaGgla), EC 6.3.1.2
   ATP + Ammonium + Undecaprenyl-diphospho-N-acetylmuramoyl-(N-acetylglucosamine)-L-alanyl-gamma-D-glutamyl-L-lysyl-D-alanyl-D-alanine → ADP + H+ + phosphate + Undecaprenyl-diphospho-N-acetylmuramoyl-(N-acetylglucosamine)-L-alanyl-D-isoglutaminyl-L-lysyl-D-alanyl-D-alanine  (cytoplasm)
   Genes: DSM2777_RS03645

34. Undecaprenyl diphosphate synthase, EC 2.5.1.31
   Farnesyl diphosphate + 8 Isopentenyl diphosphate → 8 Diphosphate + Undecaprenyl diphosphate  (cytoplasm)
   Genes: DSM2777_RS07800